Chloroalkane and chloroalkene degradation - Mesobacillus subterraneus
KEGG pathway msut00625
Organism: Mesobacillus subterraneus (Prokaryotes > Bacteria > Bacilli > Mesobacillus)
Derived from the reference map by orthology, which does not show that the pathway is active here.
Class: Metabolism > Xenobiotics biodegradation and metabolism

Reactions
  Chloroacetaldehyde => Chloroacetic acid. Chloroacetaldehyde + NAD+ + H2O <=> Chloroacetic acid + NADH + H+ (R05286, EC 1.2.1.3). Catalysed by aldehyde dehydrogenase (NAD+): LC048_10885, LC048_12280.
  trans-3-Chloro-2-propene-1-ol => trans-3-Chloroallyl aldehyde. trans-3-Chloro-2-propene-1-ol + NAD+ <=> trans-3-Chloroallyl aldehyde + NADH + H+ (R05233, EC 1.1.1.1). Catalysed by S-(hydroxymethyl)glutathione dehydrogenase / alcohol dehydrogenase: LC048_08215; acetaldehyde dehydrogenase / alcohol dehydrogenase: adhE (LC048_10145).
  trans-3-Chloroallyl aldehyde => trans-3-Chloroacrylic acid. trans-3-Chloroallyl aldehyde + H2O <=> trans-3-Chloroacrylic acid + 2 H+ (R05237, EC 1.2.1.3). Catalysed by aldehyde dehydrogenase (NAD+): LC048_10885, LC048_12280.
  cis-3-Chloro-2-propene-1-ol => cis-3-Chloroallyl aldehyde. cis-3-Chloro-2-propene-1-ol + NAD+ <=> cis-3-Chloroallyl aldehyde + NADH + H+ (R05234, EC 1.1.1.1). Catalysed by S-(hydroxymethyl)glutathione dehydrogenase / alcohol dehydrogenase: LC048_08215; acetaldehyde dehydrogenase / alcohol dehydrogenase: adhE.
  cis-3-Chloroallyl aldehyde => cis-3-Chloroacrylic acid. cis-3-Chloroallyl aldehyde + H2O <=> cis-3-Chloroacrylic acid + 2 H+ (R05238, EC 1.2.1.3). Catalysed by aldehyde dehydrogenase (NAD+): LC048_10885, LC048_12280.
